MapMan bin: Lipid metabolism > fatty acid biosynthesis > citrate shuttle > MPC pyruvate carrier complex > component MPC2
Species: Davidia involucrata
Database: MapMan bin assignment (PLAZA 5.0)
Identifier: 5.1.1.5.2
Parent bin: Lipid metabolism > fatty acid biosynthesis > citrate shuttle > MPC pyruvate carrier complex

Genes assigned to this bin (2):
- Dinv07388
- Dinv13960
